Pathway: Glyoxylate and dicarboxylate metabolism - Chenopodium quinoa (quinoa)
KEGG pathway cqi00630
Organism: Chenopodium quinoa (quinoa) (Eukaryotes > Plants > Eudicots > Goosefoot family)
Derived from the reference map by orthology, which does not show that the pathway is active here.
Class: Metabolism > Carbohydrate metabolism

Photorespiration (module M00532, complete in this genome)
1) D-Ribulose 1,5-bisphosphate => 2-Phosphoglycolate + 3-Phospho-D-glycerate. D-Ribulose 1,5-bisphosphate + Oxygen <=> 3-Phospho-D-glycerate + 2-Phosphoglycolate (R03140, EC 4.1.1.39). Catalysed by ribulose-bisphosphate carboxylase large chain: rbcL (32958948); ribulose-bisphosphate carboxylase small chain: 110734228, 110735075, 110720402, 110720403, 110720405, 110728202, 110728204, 110728206, 110700721.
2) 2-Phosphoglycolate => Glycolate. 2-Phosphoglycolate + H2O <=> Glycolate + Orthophosphate (R01334, EC 3.1.3.18). Catalysed by phosphoglycolate phosphatase: 110736388, 110731199, 110701056, 110684720, 110692041.
3) Glycolate + Oxygen <=> Glyoxylate + Hydrogen peroxide (R00475, EC 1.1.3.15). Catalysed by (S)-2-hydroxy-acid oxidase: 110707558, 110729232, 110707743, 110728543, 110684415, 110688054.
4) Hydrogen peroxide => Oxygen. 2 Hydrogen peroxide <=> Oxygen + 2 H2O (R00009, EC 1.11.1.6). Catalysed by catalase: 110719788, 110719789, 110699018, 110699015.
5) From the product of step 3: Glyoxylate + L-Glutamate => 2-Oxoglutarate + Glycine. Glycine + 2-Oxoglutarate <=> Glyoxylate + L-Glutamate (R00372, EC 2.6.1.4, 2.6.1.44). Catalysed by alanine-glyoxylate transaminase / serine-glyoxylate transaminase / serine-pyruvate transaminase: 110736278, 110717163; glutamate--glyoxylate aminotransferase: 110709241, 110712582.
- Alternative to step 5: Glyoxylate => Glycine. L-Alanine + Glyoxylate <=> Pyruvate + Glycine (R00369, EC 2.6.1.44). Catalysed by alanine-glyoxylate transaminase / serine-glyoxylate transaminase / serine-pyruvate transaminase: 110736278, 110717163; glutamate--glyoxylate aminotransferase: 110709241, 110712582.
6) Glycine => L-Serine. 5,10-Methylenetetrahydrofolate + Glycine + H2O <=> Tetrahydrofolate + L-Serine (R00945, EC 2.1.2.1). Catalysed by glycine hydroxymethyltransferase: 110709837, 110715370, 110706418, 110705473, 110713544, 110714912, 110724681, 110711741, 110694498, 110712734.
7) L-Serine + Glyoxylate <=> Hydroxypyruvate + Glycine (R00588, EC 2.6.1.45). Catalysed by alanine-glyoxylate transaminase / serine-glyoxylate transaminase / serine-pyruvate transaminase: 110736278, 110717163.
8) Hydroxypyruvate => D-Glycerate. D-Glycerate + NAD+ <=> Hydroxypyruvate + NADH + H+ (R01388, EC 1.1.1.29, 1.1.1.81). Catalysed by glycerate dehydrogenase: 110739182, 110709136; glyoxylate/hydroxypyruvate reductase: 110702540, 110719417, 110701883, 110714436, 110695814, 110695803. Alternatively: D-Glycerate + NADP+ <=> Hydroxypyruvate + NADPH + H+ (R01392, EC 1.1.1.79, 1.1.1.81). Catalysed by glyoxylate/hydroxypyruvate reductase: 110702540, 110719417, 110701883, 110714436, 110695814, 110695803; glyoxylate/succinic semialdehyde reductase: 110719870, 110684333, 110727491.
9) D-Glycerate => 3-Phospho-D-glycerate. ATP + D-Glycerate <=> ADP + 3-Phospho-D-glycerate (R01514, EC 2.7.1.31). Catalysed by D-glycerate 3-kinase: 110691682, 110698725, 110703313.
10) From the product of step 7: Glycine => Ammonia. Glycine + Tetrahydrofolate + NAD+ <=> 5,10-Methylenetetrahydrofolate + Ammonia + CO2 + NADH + H+ (R01221, EC 1.4.1.27). Catalysed by glycine cleavage system P protein (glycine dehydrogenase): 110705444, 110715688; dihydrolipoyl dehydrogenase: 110738060, 110722076, 110697208, 110718206; glycine cleavage system T protein (aminomethyltransferase): 110733523, 110699363; glycine cleavage system H protein: 110732512, 110733486, 110730212, 110699328.

Glyoxylate cycle (module M00012, complete in this genome)
1) Acetyl-CoA + Oxaloacetate <=> Citrate. Citrate + CoA <=> Acetyl-CoA + H2O + Oxaloacetate (R00351, EC 2.3.3.1). Catalysed by citrate synthase: 110735417, 110698677, 110736282, 110699667, 110703266, 110717188.
2) Citrate <=> cis-Aconitate. Citrate <=> cis-Aconitate + H2O (R01325, EC 4.2.1.3). Catalysed by aconitate hydratase: 110735841, 110738477, 110738479, 110697002.
3) cis-Aconitate <=> Isocitrate. Isocitrate <=> cis-Aconitate + H2O (R01900, EC 4.2.1.3). Catalysed by aconitate hydratase: 110735841, 110738477, 110738479, 110697002.
4) Isocitrate => Glyoxylate. Isocitrate <=> Succinate + Glyoxylate (R00479, EC 4.1.3.1). Catalysed by isocitrate/methylisocitrate lyase: 110698310, 110721907.
5) Acetyl-CoA + Glyoxylate <=> (S)-Malate. (S)-Malate + CoA <=> Acetyl-CoA + H2O + Glyoxylate (R00472, EC 2.3.3.9). Catalysed by malate synthase: 110739784, 110724234.
6) (S)-Malate <=> Oxaloacetate. (S)-Malate + NAD+ <=> Oxaloacetate + NADH + H+ (R00342, EC 1.1.1.37). Catalysed by malate dehydrogenase: 110721337, 110703738, 110718311, 110714132, 110689431; malate dehydrogenase: 110686158, 110737759, 110700602, 110722334, 110726448, 110686902, 110689818, 110728589.

Further reactions
- Acetyl-CoA => Acetoacetyl-CoA. 2 Acetyl-CoA <=> CoA + Acetoacetyl-CoA (R00238, EC 2.3.1.9). Catalysed by acetyl-CoA C-acetyltransferase: 110735521, 110712141, 110730839, 110707017.
- Formate <=> CO2. Formate + NAD+ <=> H+ + CO2 + NADH (R00519, EC 1.17.1.9). Catalysed by formate dehydrogenase: 110734723, 110734533.
- Oxalate => Oxalyl-CoA. ATP + Oxalate + CoA <=> AMP + Diphosphate + Oxalyl-CoA (R01558, EC 6.2.1.8). Catalysed by oxalate---CoA ligase: 110729653, 110697055.
- Glycolate <=> Glyoxylate. Glycolate + NADP+ <=> Glyoxylate + NADPH + H+ (R00465, EC 1.1.1.79). Catalysed by glyoxylate/hydroxypyruvate reductase: 110702540, 110719417, 110701883, 110714436, 110695814, 110695803; glyoxylate/succinic semialdehyde reductase: 110719870, 110684333, 110727491.
- Glycolate <=> Glyoxylate. Glycolate + NAD+ <=> Glyoxylate + NADH + H+ (R00717, EC 1.1.1.29). Catalysed by glycerate dehydrogenase: 110739182, 110709136.
- L-Glutamate => L-Glutamine. ATP + L-Glutamate + Ammonia <=> ADP + Orthophosphate + L-Glutamine (R00253, EC 6.3.1.2). Catalysed by glutamine synthetase: 110694878, 110696010, 110692005, 110731977, 110722428, 110702073.
- L-Glutamine + 2-Oxoglutarate => L-Glutamate. 2 L-Glutamate + 2 Oxidized ferredoxin <=> L-Glutamine + 2-Oxoglutarate + 2 Reduced ferredoxin + 2 H+ (R00021, EC 1.4.7.1). Catalysed by glutamate synthase (ferredoxin): 110710572.
- Acetate => Acetyl-CoA. ATP + Acetate + CoA <=> AMP + Diphosphate + Acetyl-CoA (R00235, EC 6.2.1.1). Catalysed by acetyl-CoA synthetase: 110702658, 110688708; acetate/butyrate---CoA ligase: 110697212, 110692320, 110738064.
- N-Formylderivatives => Formate. Formamide + H2O <=> Formate + Ammonia (R00524, EC 3.5.1.49). Catalysed by formamidase: 110717064, 110682416.
- N-Formylderivatives => Formate. 10-Formyltetrahydrofolate + H2O <=> Formate + Tetrahydrofolate (R00944, EC 3.5.1.10). Catalysed by formyltetrahydrofolate deformylase: 110722812, 110732350.

Compounds on the reference map, across all species
Oxygen; CO2; Ammonia; Pyruvate; Acetyl-CoA; L-Glutamate; 2-Oxoglutarate; Hydrogen peroxide; Acetate; Oxaloacetate; Glycine; Succinate; Glyoxylate; Formate; L-Glutamine; L-Serine; Succinyl-CoA; Propanoyl-CoA; Glycerone phosphate; Butanoyl-CoA; (S)-Malate; Citrate; Glycolate; Hydroxypyruvate; 3-Phospho-D-glycerate; Oxalate; D-Glycerate; Glycolaldehyde; Isocitrate; Oxalyl-CoA; Acetoacetyl-CoA; cis-Aconitate; meso-Tartaric acid; 2-Phospho-D-glycerate; (S)-Methylmalonyl-CoA; Formyl-CoA; Crotonoyl-CoA; Pentanoyl-CoA; (R,R)-Tartaric acid; Dihydroxyfumarate; 2-Phosphoglycolate; 4-Hydroxy-2-oxoglutarate; 2-Hydroxy-3-oxopropanoate; D-Ribulose 1,5-bisphosphate; (R)-Methylmalonyl-CoA; Ethylene glycol; Mesaconate; 3-Ethylmalate; 3-Oxalomalate; 3-Propylmalate; Formyl phosphate; 2-Hydroxy-3-oxoadipate; 2-Hydroxy-3-oxosuccinate; trans-2,3-Epoxysuccinate; (R)-3-Hydroxybutanoyl-CoA; L-threo-3-Methylaspartate; L-Malyl-CoA; L-erythro-3-Methylmalyl-CoA; 2-Methylfumaryl-CoA; N-Formylderivatives; (2S)-Ethylmalonyl-CoA; (2S)-Methylsuccinyl-CoA; (2R)-Ethylmalonyl-CoA; D-Ribulose 1-phosphate

Modules complete in this genome
- Glyoxylate cycle (M00012)
- Glycine cleavage system (M00621)
- Photorespiration (M00532)

Related pathways
- Glycolysis / Gluconeogenesis; Citrate cycle (TCA cycle); Pentose phosphate pathway; Ascorbate and aldarate metabolism; Fatty acid degradation; Purine metabolism; Alanine, aspartate and glutamate metabolism; Glycine, serine and threonine metabolism; Pyruvate metabolism; Carbon fixation by Calvin cycle; Vitamin B6 metabolism; Nitrogen metabolism
